Glycosaminoglycan biosynthesis - chondroitin sulfate / dermatan sulfate in Equus caballus
Subsystem of Path2Models BMID000000140317, a genome-scale metabolic model of Equus caballus. It holds 8 reactions and 12 genes.
The model assigns no subsystems; reactions are grouped by the KEGG pathway of their KEGG reaction, so a group may be only a fragment of its pathway. Arrows are two-way because the pipeline did not curate directions.

reaction | equation | compartment | EC | gene rule | PMID
MNXR59973_i | UDP + MNXM9291 <-> UDP-N-acetyl-alpha-D-galactosamine + MNXM9256 | intracellular | 2.4.1.175 | CSGALNACT2 or CSGALNACT1 or CHSY1 or CHPF or CHSY3 | -
MNXR59972_i | UDP + MNXM9256 <-> UDP-alpha-D-glucuronate(3-) + MNXM9285 | intracellular | 2.4.1.226 | CHSY1 or CHPF or 100063539 or CHSY3 | -
MNXR59970_i | UDP + MNXM9285 <-> UDP-N-acetyl-alpha-D-galactosamine + 3-beta-D-Glucuronosyl-3-beta-D-galactosyl-4-beta-D-galactosyl-O-beta-D-xylosylprotein | intracellular | 2.4.1.174 | CSGALNACT2 or CSGALNACT1 | -
UDPglucuronate:3-beta-D-galactosyl-4-beta-D-galactosyl-O-beta-D-xylosylprotein D-glucuronosyltransferase | UDP + 3-beta-D-Glucuronosyl-3-beta-D-galactosyl-4-beta-D-galactosyl-O-beta-D-xylosylprotein <-> 3-beta-D-Galactosyl-4-beta-D-galactosyl-O-beta-D-xylosylprotein + UDP-alpha-D-glucuronate(3-) | intracellular | 2.4.1.135 | B3GAT3 | -
MNXR59969_i | UDP + 3-beta-D-Galactosyl-4-beta-D-galactosyl-O-beta-D-xylosylprotein <-> UDP-alpha-D-galactose + MNXM9277 | intracellular | 2.4.1.134 | B3GALT6 | -
MNXR59968_i | UDP + MNXM9277 <-> UDP-alpha-D-galactose + D-Xylosylprotein | intracellular | 2.4.1.133 | B4GALT7 | -
MNXR59967_i | H(+) + UDP + D-Xylosylprotein <-> UDP-alpha-D-xylose + Protein serine | intracellular | 2.4.2.26 | XYLT1 or XYLT2 | -
Chondroitin-D-glucuronate 5-epimerase | Chondroitin <-> Dermatan | intracellular | 5.1.3.19 | DSE | -

Genes: B3GAT3, XYLT1, XYLT2, B4GALT7, CSGALNACT2, CSGALNACT1, CHSY1, CHPF, CHSY3, 100063539, B3GALT6, DSE